GDP-alpha-D-mannose biosynthesis in Rhizophagus irregularis DAOM 181602=DAOM 197198

Class: Nucleotide-sugar biosynthesis. Proteins placed by automatic annotation (unreviewed entries).

Sub-pathway: alpha-D-mannose 1-phosphate from D-fructose 6-phosphate
Step 1 of 2: mannose-6-phosphate isomerase (EC 5.3.1.8). Genes: GLOIN_2v1753072 (U9TCG9)
  D-mannose 6-phosphate = D-fructose 6-phosphate [RHEA:12356]
Step 2 of 2: phosphomannomutase (EC 5.4.2.8). Genes: GLOIN_2v1681803 (U9UPA3)
  alpha-D-mannose 1-phosphate = D-mannose 6-phosphate [RHEA:11140]

Sub-pathway: GDP-alpha-D-mannose from alpha-D-mannose 1-phosphate (GTP route)
Step 1 of 1: mannose-1-phosphate guanylyltransferase (EC 2.7.7.13). Genes: GLOIN_2v1757073 (U9T108)
  alpha-D-mannose 1-phosphate + GTP + H(+) = GDP-alpha-D-mannose + diphosphate [RHEA:15229]
